Organism: Zea mays
Source: MapMan bin assignment (PLAZA 5.0)

Subgroup 1 (84):
EREB135, EREB158, EREB165, EREB46, EREBP1_2, LOC100191919, LOC100192050, LOC100192457, LOC100193143, LOC100193610, LOC100272413, LOC100272603, LOC100273192, LOC100273194, LOC100274398, LOC100275504, LOC100279803, LOC100280582, LOC100280929, LOC100280953, LOC100281172, LOC100281295, LOC100281327, LOC100281797, LOC100282192,
LOC100282305, LOC100282307, LOC100283060, LOC100283213, LOC100283357, LOC100283393, LOC100283876, LOC100284306, LOC100285687, LOC100285811, LOC100285966, LOC100286032, LOC100286307, LOC100383396, LOC100384381, LOC100384698, LOC100384725, LOC103627498, LOC103628116, LOC103628663, LOC103628665, LOC103629778, LOC103630552, LOC103630553, LOC103631727,
LOC103632136, LOC103632382, LOC103633756, LOC103634995, LOC103636999, LOC103637985, LOC103638685, LOC103641601, LOC103642141, LOC103645487, LOC103645821, LOC103646120, LOC103646542, LOC103647485, LOC103647769, LOC103647925, LOC103649554, LOC103649841, LOC103650960, LOC103653865, LOC103654172, LOC103654854, LOC103655274, LOC109943658, LOC109944572,
LOC118473188, LOC118476191, LOC542097, LOC542184, Zm00001eb037040, Zm00001eb110290, Zm00001eb114940, Zm00001eb289170, Zm00001eb318920

Subgroup 2 (53):
- Zm00001eb248380
- LOC100285530 (uncharacterized LOC100285530)
- LOC100280932 (uncharacterized LOC100280932)
- LOC100216705 (uncharacterized LOC100216705)
- LOC103634944 (ethylene-responsive transcription factor TINY)
- LOC103627054 (ethylene-responsive transcription factor TINY)
- EREB63
- LOC103637851 (ethylene-responsive transcription factor RAP2-13)
- LOC103627305 (dehydration-responsive element-binding protein 1F)
- LOC100502435
- LOC100286109 (dehydration-responsive element-binding protein 2A)
- LOC542569 (uncharacterized LOC542569)
- LOC103630375 (ethylene-responsive transcription factor ERF020)
- LOC103627501 (ethylene-responsive transcription factor ERF038)
- EREB86
- LOC103632654 (uncharacterized LOC103632654)
- LOC103653868 (ethylene-responsive transcription factor ERF039)
- LOC109939235 (ethylene-responsive transcription factor ERF053)
- LOC100283619 (uncharacterized LOC100283619)
- LOC103627544 (ethylene-responsive transcription factor ERF027)
- LOC103644933 (ethylene-responsive transcription factor RAP2-13)
- LOC103639528 (dehydration-responsive element-binding protein 2E)
- LOC100272581 (uncharacterized LOC100272581)
- LOC732788 (DRE-binding protein 1c)
- LOC103653247 (dehydration-responsive element-binding protein 2C)
- LOC103653867 (ethylene-responsive transcription factor ERF043)
- LOC100281843 (dehydration-responsive element-binding protein 1D)
- LOC103639531 (dehydration-responsive element-binding protein 2E)
- LOC100274117 (uncharacterized LOC100274117)
- EREB38
- LOC541957 (DREB-like protein)
- LOC100281151 (uncharacterized LOC100281151)
- LOC100280906 (uncharacterized LOC100280906)
- LOC103635354 (ethylene-responsive transcription factor ERF061)
- LOC100280553 (uncharacterized LOC100280553)
- LOC103650692 (dehydration-responsive element-binding protein 1F)
- LOC103627503 (ethylene-responsive transcription factor ERF039)
- EREB154
- Zm00001eb152690
- LOC103638592 (ethylene-responsive transcription factor TINY)
- LOC103643169 (ethylene-responsive transcription factor ABI4)
- LOC103629531 (ethylene-responsive transcription factor RAP2-9)
- LOC103648466 (ethylene-responsive transcription factor ERF023)
- LOC103627057 (ethylene-responsive transcription factor TINY)
- LOC100216971 (uncharacterized LOC100216971)
- Zm00001eb001210
- LOC103630470 (dehydration-responsive element-binding protein 2D)
- LOC103655480 (ethylene-responsive transcription factor ERF024)
- LOC103638017 (uncharacterized LOC103638017)
- Zm00001eb074770
- LOC103627502 (ethylene-responsive transcription factor ERF043)
- LOC109943013 (ethylene-responsive transcription factor ERF039)
- LOC109943041 (ethylene-responsive transcription factor TINY)

Subgroup 3 (28):
LOC100384380, LOC103638091, LOC103651087, LOC103650883, LOC100280414, LOC100384337, LOC103629196, Zm00001eb226880, LOC100279334, LOC103635988, LOC100217129, LOC100193301, LOC103631785, LOC100217237, LOC103635944, LOC100384122, LOC100193098, LOC100502174, LOC103638861, LOC100271892, LOC100502464, LOC100384463, LOC100279914, LOC541684, LOC103630034,
LOC100193057, LOC100281144, LOC732805

Subgroup 4 (1):
LOC100285135

Subgroup 5 (5):
LOC103635292 LOC100284738 LOC100273875 LOC103626167 LOC109944961

MapMan bin: RNA biosynthesis > transcriptional regulation > AP2/ERF  transcription factor superfamily
Identifier: 15.5.7
Parent bin: RNA biosynthesis > transcriptional regulation
Child terms with annotated genes: RNA biosynthesis > transcriptional regulation > AP2/ERF  transcription factor superfamily > transcription factor (ERF) (84); RNA biosynthesis > transcriptional regulation > AP2/ERF  transcription factor superfamily > transcription factor (DREB) (53); RNA biosynthesis > transcriptional regulation > AP2/ERF  transcription factor superfamily > transcription factor (AP2) (28); RNA biosynthesis > transcriptional regulation > AP2/ERF  transcription factor superfamily > transcription factor (APD1) (1); RNA biosynthesis > transcriptional regulation > AP2/ERF  transcription factor superfamily > transcription factor (AP2-RAV) (5)
